MapMan bin: Vesicle trafficking > Golgi-ER retrograde trafficking > Coat protein I (COPI) coatomer machinery > coat protein complex > subunit epsilon
Species: Arabidopsis thaliana
Database: MapMan bin assignment (PLAZA 5.0)
Identifier: 22.2.1.1.3
Parent bin: Vesicle trafficking > Golgi-ER retrograde trafficking > Coat protein I (COPI) coatomer machinery > coat protein complex

Genes assigned to this bin (2):
- AT2G34840 (Coatomer epsilon subunit)
- AT1G30630 (Coatomer epsilon subunit)
